Pathway: Tyrosine metabolism - Struthio camelus australis (South African ostrich)
KEGG pathway scam00350
Organism: Struthio camelus australis (South African ostrich) (Eukaryotes > Animals > Birds > Palaeognathae)
The steps and any description are KEGG's general ones. This genome's genes are matched to them by orthology.
Class: Metabolism > Amino acid metabolism

## Tyrosine degradation, tyrosine => homogentisate (module M00044, complete in this genome)
(1) L-Tyrosine => 3-(4-Hydroxyphenyl)pyruvate. L-Tyrosine + 2-Oxoglutarate <=> 3-(4-Hydroxyphenyl)pyruvate + L-Glutamate (R00734, EC 2.6.1.1, 2.6.1.5). Catalysed by tyrosine aminotransferase: TAT (104151912); aspartate aminotransferase, cytoplasmic: GOT1 (104145955); aspartate aminotransferase, mitochondrial: GOT2 (104147188). Alternatively: L-Tyrosine + H2O + Oxygen <=> 3-(4-Hydroxyphenyl)pyruvate + Ammonia + Hydrogen peroxide (R00729, EC 1.4.3.2). Catalysed by L-amino-acid oxidase: IL4I1 (104139184).
(2) 3-(4-Hydroxyphenyl)pyruvate => Homogentisate. 3-(4-Hydroxyphenyl)pyruvate + Oxygen <=> Homogentisate + CO2 (R02521, EC 1.13.11.27). Catalysed by 4-hydroxyphenylpyruvate dioxygenase: HPD (104138792).
(3) Homogentisate => 4-Maleylacetoacetate. Homogentisate + Oxygen <=> 4-Maleylacetoacetate (R02519, EC 1.13.11.5). Catalysed by homogentisate 1,2-dioxygenase: HGD (104153673).
(4) 4-Maleylacetoacetate <=> 4-Fumarylacetoacetate (R03181, EC 5.2.1.2). Catalysed by maleylacetoacetate isomerase: GSTZ1 (104144556).
(5) 4-Fumarylacetoacetate => Acetoacetate + Fumarate. Acetoacetate + Fumarate <=> 4-Fumarylacetoacetate + H2O (R01364, EC 3.7.1.2). Catalysed by fumarylacetoacetase: FAH (104148215).

## Thyroid hormone biosynthesis, tyrosine => triiodothyronine/thyroxine (module M00043, complete in this genome)
(1) L-Tyrosine => 3-Iodo-L-tyrosine. Hydroiodic acid + 3-Iodo-L-tyrosine <=> Iodine + L-Tyrosine (R03539, EC 1.11.1.8). Catalysed by thyroid peroxidase: TPO (104143498).
(2) 3-Iodo-L-tyrosine => 3,5-Diiodo-L-tyrosine. Hydroiodic acid + 3,5-Diiodo-L-tyrosine <=> 3-Iodo-L-tyrosine + Iodine (R03973, EC 1.11.1.8). Catalysed by thyroid peroxidase: TPO.
(3) 3,5-Diiodo-L-tyrosine => Triiodothyronine. 3-Iodo-L-tyrosine + 3,5-Diiodo-L-tyrosine + Hydrogen peroxide <=> Triiodothyronine + Dehydroalanine + 2 H2O (R03953, EC 1.11.1.8). Catalysed by thyroid peroxidase: TPO.
(4) From the product of step 2: 3,5-Diiodo-L-tyrosine => Thyroxine. 2 3,5-Diiodo-L-tyrosine + Hydrogen peroxide <=> Thyroxine + Dehydroalanine + 2 H2O (R03208, EC 1.11.1.8). Catalysed by thyroid peroxidase: TPO.

## Catecholamine biosynthesis, tyrosine => dopamine => noradrenaline => adrenaline (module M00042, partly present)
(1) L-Tyrosine => 3,4-Dihydroxy-L-phenylalanine. L-Tyrosine + Oxygen <=> 3,4-Dihydroxy-L-phenylalanine + H2O (R00731, EC 1.14.18.1). Catalysed by tyrosinase: TYR (104153274). Alternatively: Tetrahydrobiopterin + L-Tyrosine + Oxygen <=> 3,4-Dihydroxy-L-phenylalanine + Dihydrobiopterin + H2O (R01815, EC 1.14.16.2). Catalysed by tyrosine 3-monooxygenase: 104147401, TH (104143749).
(2) 3,4-Dihydroxy-L-phenylalanine => Dopamine. 3,4-Dihydroxy-L-phenylalanine <=> Dopamine + CO2 (R02080, EC 4.1.1.28). Catalysed by aromatic-L-amino-acid/L-tryptophan decarboxylase: DDC (104148659).
(3) Dopamine => L-Noradrenaline. Dopamine + 2 Ascorbate + Oxygen <=> L-Noradrenaline + 2 Monodehydroascorbate + H2O (R02535, EC 1.14.17.1). Catalysed by dopamine beta-monooxygenase: DBH (104138237).
(4) L-Noradrenaline => L-Adrenaline. Reaction R02533. No gene is listed for this step.

## Further reactions
- 3,4-Dihydroxyphenylacetaldehyde => 3,4-Dihydroxyphenylacetate. 3,4-Dihydroxyphenylacetaldehyde + NAD+ + H2O <=> 3,4-Dihydroxyphenylacetate + NADH + H+ (R03300, EC 1.2.1.5). Catalysed by aldehyde dehydrogenase (NAD(P)+): 104149103, 104149107.
- 3,4-Dihydroxyphenylacetate => Homovanillate. S-Adenosyl-L-methionine + 3,4-Dihydroxyphenylacetate <=> S-Adenosyl-L-homocysteine + Homovanillate (R03304, EC 2.1.1.6). Catalysed by catechol O-methyltransferase: COMT (104138857).
- 3,4-Dihydroxyphenylacetaldehyde => 3,4-Dihydroxyphenylacetate. 3,4-Dihydroxyphenylacetaldehyde + NADP+ + H2O <=> 3,4-Dihydroxyphenylacetate + NADPH + H+ (R03302, EC 1.2.1.5). Catalysed by aldehyde dehydrogenase (NAD(P)+): 104149103, 104149107.
- L-Dopachrome <=> 5,6-Dihydroxyindole-2-carboxylate (R03673, EC 5.3.3.12). Catalysed by dopachrome tautomerase: DCT (104139288).
- 5,6-Dihydroxyindole-2-carboxylate => 5,6-Indolequinone-2-carboxylic acid. 2 5,6-Dihydroxyindole-2-carboxylate + Oxygen <=> 2 5,6-Indolequinone-2-carboxylic acid + 2 H2O (R08965, EC 1.14.18.-). Catalysed by tyrosinase-related protein 1: TYRP1 (104142534).
- 5,6-Dihydroxyindole => Indole-5,6-quinone. 2 5,6-Dihydroxyindole + Oxygen <=> 2 Indole-5,6-quinone + 2 H2O (R04884, EC 1.14.18.1). Catalysed by tyrosinase: TYR.
- L-Tyrosine => Tyramine. L-Tyrosine <=> Tyramine + CO2 (R00736, EC 4.1.1.28). Catalysed by aromatic-L-amino-acid/L-tryptophan decarboxylase: DDC.
- Tyramine => 4-Hydroxyphenylacetaldehyde. Tyramine + H2O + Oxygen <=> 4-Hydroxyphenylacetaldehyde + Ammonia + Hydrogen peroxide (R02382, EC 1.4.3.21, 1.4.3.4). Catalysed by monoamine oxidase: MAOB (104147135), 104147136; primary-amine oxidase: 104153612, AOC3 (104153613), 104152650.
- 4-Hydroxyphenylacetaldehyde <=> 4-Hydroxyphenylacetate. 4-Hydroxyphenylacetaldehyde + NAD+ + H2O <=> 4-Hydroxyphenylacetate + NADH + H+ (R02695, EC 1.2.1.5). Catalysed by aldehyde dehydrogenase (NAD(P)+): 104149103, 104149107.
- 3-Fumarylpyruvate => Pyruvate + Fumarate. 3-Fumarylpyruvate + H2O <=> Fumarate + Pyruvate (R01085, EC 3.7.1.5). Catalysed by acylpyruvate hydrolase: FAHD1 (104138428).
- Gentisate aldehyde => 2,5-Dihydroxybenzoate. 2,5-Dihydroxybenzoate + Hydrogen peroxide <=> Gentisate aldehyde + Oxygen + H2O (R02657, EC 1.2.3.1). Catalysed by aldehyde oxidase: AOX1 (104150179), 104150187.
- 4-Hydroxyphenylacetaldehyde <=> 4-Hydroxyphenylacetate. 4-Hydroxyphenylacetaldehyde + NADP+ + H2O <=> 4-Hydroxyphenylacetate + NADPH + H+ (R02697, EC 1.2.1.5). Catalysed by aldehyde dehydrogenase (NAD(P)+): 104149103, 104149107.
- L-Tyrosine => Dopaquinone. 3,4-Dihydroxy-L-phenylalanine + L-Tyrosine + Oxygen <=> Dopaquinone + 3,4-Dihydroxy-L-phenylalanine + H2O (R02078, EC 1.14.18.1). Catalysed by tyrosinase: TYR.
- 3-(4-Hydroxyphenyl)pyruvate <=> 2-Hydroxy-3-(4-hydroxyphenyl)propenoate (R03342, EC 5.3.2.1). Catalysed by phenylpyruvate tautomerase: 104152168, 104152234.
- Dopamine => 3,4-Dihydroxyphenylacetaldehyde. Dopamine + H2O + Oxygen <=> 3,4-Dihydroxyphenylacetaldehyde + Ammonia + Hydrogen peroxide (R04300, EC 1.4.3.21, 1.4.3.4). Catalysed by monoamine oxidase: MAOB, 104147136; primary-amine oxidase: 104153612, AOC3, 104152650.
- Dopamine => 3-Methoxytyramine. S-Adenosyl-L-methionine + Dopamine <=> S-Adenosyl-L-homocysteine + 3-Methoxytyramine (R04301, EC 2.1.1.6). Catalysed by catechol O-methyltransferase: COMT.
- 3-Methoxytyramine => 3-Methoxy-4-hydroxyphenylacetaldehyde. 3-Methoxytyramine + H2O + Oxygen <=> 3-Methoxy-4-hydroxyphenylacetaldehyde + Hydrogen peroxide + Ammonia (R04890, EC 1.4.3.4). Catalysed by monoamine oxidase: MAOB, 104147136.
- 3-Methoxy-4-hydroxyphenylacetaldehyde => Homovanillate. 3-Methoxy-4-hydroxyphenylacetaldehyde + NAD+ + H2O <=> Homovanillate + NADH + H+ (R04888, EC 1.2.1.5). Catalysed by aldehyde dehydrogenase (NAD(P)+): 104149103, 104149107.
- 3-Methoxy-4-hydroxyphenylacetaldehyde => Homovanillate. 3-Methoxy-4-hydroxyphenylacetaldehyde + NADP+ + H2O <=> Homovanillate + NADPH + H+ (R04889, EC 1.2.1.5). Catalysed by aldehyde dehydrogenase (NAD(P)+): 104149103, 104149107.
- L-Noradrenaline => 3,4-Dihydroxymandelaldehyde. L-Noradrenaline + H2O + Oxygen <=> 3,4-Dihydroxymandelaldehyde + Ammonia + Hydrogen peroxide (R02532, EC 1.4.3.4). Catalysed by monoamine oxidase: MAOB, 104147136.
- 3,4-Dihydroxymandelaldehyde <=> 3,4-Dihydroxymandelate. 3,4-Dihydroxymandelaldehyde + NAD+ + H2O <=> 3,4-Dihydroxymandelate + NADH + H+ (R04882, EC 1.2.1.5). Catalysed by aldehyde dehydrogenase (NAD(P)+): 104149103, 104149107.
- 3,4-Dihydroxymandelate <=> 3-Methoxy-4-hydroxymandelate. S-Adenosyl-L-methionine + 3,4-Dihydroxymandelate <=> S-Adenosyl-L-homocysteine + 3-Methoxy-4-hydroxymandelate (R04887, EC 2.1.1.6). Catalysed by catechol O-methyltransferase: COMT.
- 3,4-Dihydroxymandelaldehyde <=> 3,4-Dihydroxymandelate. 3,4-Dihydroxymandelaldehyde + NADP+ + H2O <=> 3,4-Dihydroxymandelate + NADPH + H+ (R04883, EC 1.2.1.5). Catalysed by aldehyde dehydrogenase (NAD(P)+): 104149103, 104149107.
- L-Noradrenaline => L-Normetanephrine. S-Adenosyl-L-methionine + L-Noradrenaline <=> S-Adenosyl-L-homocysteine + L-Normetanephrine (R02534, EC 2.1.1.6). Catalysed by catechol O-methyltransferase: COMT.
- L-Normetanephrine => 3-Methoxy-4-hydroxyphenylglycolaldehyde. L-Normetanephrine + H2O + Oxygen <=> 3-Methoxy-4-hydroxyphenylglycolaldehyde + Ammonia + Hydrogen peroxide (R04893, EC 1.4.3.4). Catalysed by monoamine oxidase: MAOB, 104147136.
- 3-Methoxy-4-hydroxyphenylglycolaldehyde => 3-Methoxy-4-hydroxymandelate. 3-Methoxy-4-hydroxyphenylglycolaldehyde + NAD+ + H2O <=> 3-Methoxy-4-hydroxymandelate + NADH + H+ (R04891, EC 1.2.1.5). Catalysed by aldehyde dehydrogenase (NAD(P)+): 104149103, 104149107.
- 3-Methoxy-4-hydroxyphenylglycolaldehyde => 3-Methoxy-4-hydroxymandelate. 3-Methoxy-4-hydroxyphenylglycolaldehyde + NADP+ + H2O <=> 3-Methoxy-4-hydroxymandelate + NADPH + H+ (R04892, EC 1.2.1.5). Catalysed by aldehyde dehydrogenase (NAD(P)+): 104149103, 104149107.
- L-Adrenaline => 3,4-Dihydroxymandelaldehyde. L-Adrenaline + H2O + Oxygen <=> 3,4-Dihydroxymandelaldehyde + Methylamine + Hydrogen peroxide (R02919, EC 1.4.3.4). Catalysed by monoamine oxidase: MAOB, 104147136.
- L-Adrenaline => L-Metanephrine. S-Adenosyl-L-methionine + L-Adrenaline <=> S-Adenosyl-L-homocysteine + L-Metanephrine (R02920, EC 2.1.1.6). Catalysed by catechol O-methyltransferase: COMT.
- L-Metanephrine => 3-Methoxy-4-hydroxyphenylglycolaldehyde. L-Metanephrine + H2O + Oxygen <=> 3-Methoxy-4-hydroxyphenylglycolaldehyde + Hydrogen peroxide + Methylamine (R04894, EC 1.4.3.4). Catalysed by monoamine oxidase: MAOB, 104147136.
- 3,4-Dihydroxyphenylethyleneglycol <=> 3,4-Dihydroxymandelaldehyde. 3,4-Dihydroxyphenylethyleneglycol + NAD+ <=> 3,4-Dihydroxymandelaldehyde + NADH + H+ (R04880, EC 1.1.1.1). Catalysed by S-(hydroxymethyl)glutathione dehydrogenase / alcohol dehydrogenase: ADH5 (104153427); alcohol dehydrogenase 1/7: 104153430, 104153431; alcohol dehydrogenase 4: 104153432.
- 3,4-Dihydroxyphenylethyleneglycol => 3-Methoxy-4-hydroxyphenylethyleneglycol. S-Adenosyl-L-methionine + 3,4-Dihydroxyphenylethyleneglycol <=> S-Adenosyl-L-homocysteine + 3-Methoxy-4-hydroxyphenylethyleneglycol (R04881, EC 2.1.1.6). Catalysed by catechol O-methyltransferase: COMT.

## Compounds on the reference map, across all species
Pyruvate; Succinate; L-Tyrosine; Fumarate; Phenol; Acetoacetate; Succinate semialdehyde; 3,4-Dihydroxy-L-phenylalanine; Tyramine; Hydroquinone; Homogentisate; L-Noradrenaline; 2,5-Dihydroxybenzoate; 4-Hydroxyphenylacetate; L-Adrenaline; 4-Coumarate; Dopaquinone; 4-Maleylacetoacetate; 3,5-Diiodo-L-tyrosine; 4-Fumarylacetoacetate; 3,4-Dihydroxyphenylacetate; 3-(4-Hydroxyphenyl)pyruvate; Maleic acid; L-Dopachrome; Thyroxine; Rosmarinate; Maleylpyruvate; N-Methyltyramine; Triiodothyronine; 3-Fumarylpyruvate; 3-Iodo-L-tyrosine; 2-Oxohept-3-enedioate; 4-Chlorophenylacetate; Dopamine; 4-Hydroxyphenylacetaldehyde; (R)-3-(4-Hydroxyphenyl)lactate; 3,4-Dihydroxyphenylacetaldehyde; 3-(3,4-Dihydroxyphenyl)pyruvate; 5-Carboxy-2-oxohept-3-enedioate; 5,6-Dihydroxyindole-2-carboxylate; 5-Carboxymethyl-2-hydroxymuconate; 3-Amino-3-(4-hydroxyphenyl)propanoate; 2-Hydroxy-5-carboxymethylmuconate semialdehyde; 4-(L-Alanin-3-yl)-2-hydroxy-cis,cis-muconate 6-semialdehyde; 5-(L-Alanin-3-yl)-2-hydroxy-cis,cis-muconate 6-semialdehyde; 4-Hydroxyphenylacetyl-CoA; 2-Hydroxy-3-(4-hydroxyphenyl)propenoate; 3,4-Dihydroxyphenylethyleneglycol; 3,4-Dihydroxymandelaldehyde; 5,6-Dihydroxyindole; Indole-5,6-quinone; 3,4-Dihydroxymandelate; 3-Methoxy-4-hydroxyphenylacetaldehyde; Homovanillate; 3-Methoxy-4-hydroxyphenylglycolaldehyde; 3-Methoxy-4-hydroxymandelate; Gentisate aldehyde; 3-Methoxytyramine; L-Metanephrine; L-Normetanephrine; 3-Hydroxyphenylacetate; 3-Methoxy-4-hydroxyphenylethyleneglycol; 4-Hydroxyphenylacetylglutamic acid; p-Hydroxyphenylacetylglycine; 2-Hydroxyhepta-2,4-dienedioate; 2-Carboxy-2,3-dihydro-5,6-dihydroxyindole; 4-Hydroxyphenylethanol; Salidroside; Stizolobate; Stizolobinate; Hordenine; 2,4-Dihydroxyhept-2-enedioate; 3,4-Dihydroxyphenylpropanoate; Cysteinyldopa; Phaeomelanin; Eumelanin; 5,6-Indolequinone-2-carboxylic acid; (R)-3-(3,4-Dihydroxyphenyl)lactate

## Modules complete in this genome
- Thyroid hormone biosynthesis, tyrosine => triiodothyronine/thyroxine (M00043)
- Tyrosine degradation, tyrosine => homogentisate (M00044)

## Related pathways
- Citrate cycle (TCA cycle); Phenylalanine metabolism; Phenylalanine, tyrosine and tryptophan biosynthesis; Pyruvate metabolism; Butanoate metabolism
